Organism: Olea europaea

Inferred computationally, by protein orthology, from the curated rice pathway; names of forms and residue numbers follow that pathway's proteins.

Steps, following the curated links (steps without a link are placed after those that make their inputs):

Reaction 1: Aromatic-L-amino-acid decarboxylase
Equation: L-Trp -> CO2 + tryptamine
Location: cytosol
Catalysed by: Tryptophan decarboxylase, aromatic-L-amino-acid decarboxylase activity (EC 4.1.1.28)
Where:
  L-Trp = L-tryptophan zwitterion
  Tryptophan decarboxylase = any of Homologues of Tryptophan decarboxylase (LOC_OS05G43510.1), OE9A000744
  Homologues of Tryptophan decarboxylase (LOC_OS05G43510.1) = any of OE9A094428, OE9A073377, OE9A082511, OE9A011752
Next: step 2, step 3
Leads on, in another pathway, to: Strictosidine synthase

Reaction 2: tryptamine+H2O+O2->ammonia+indole acetaldehyde+H2O2
Equation: tryptamine + H2O + O2 -> NH3 + indole acetaldehyde + H2O2
Location: cytosol
Catalysed by: Homologues of Amine oxidase, primary methylamine oxidase activity (EC 1.4.3.21)
Where:
  indole acetaldehyde = indol-3-ylacetaldehyde
  Homologues of Amine oxidase = any of OE9A063632, OE9A101214
Next: step 7

Reaction 3: tryptamine+O2+NADPH->N-hydroxyl-tryptamine+H2O+NADP+
Equation: tryptamine + O2 + NADPH + H+ -> N-hydroxyl-tryptamine + H2O + NADP+
Location: cytosol
Catalysed by: YUCCA like, oxidoreductase activity, acting on paired donors, with incorporation or reduction of molecular oxygen, NAD(P)H as one donor, and incorporation of one atom of oxygen (EC 1.14.13)
Where:
  YUCCA like = any of Homologues of YUCCA like (LOC_OS01G45760.1), Homologues of flavin monooxygenase (LOC_OS01G53200.1)
  Homologues of YUCCA like (LOC_OS01G45760.1) = any of OE9A083413, OE9A064019, OE9A007590, OE9A027058
  Homologues of flavin monooxygenase (LOC_OS01G53200.1) = any of OE9A015203, OE9A083696, OE9A099068, OE9A090321

Reaction 4: Tryptophan aminotransferase
Equation: 2OG + L-Trp -> L-Glu + indole-3-pyruvate
Location: cytosol
Catalysed by: Homologues of Tryptophan aminotransferase (LOC_OS05G07720.1), L-tryptophan:2-oxoglutarate transaminase activity (EC 2.6.1.27)
Where:
  2OG = 2-oxoglutarate(2-)
  L-Glu = L-glutamate(1-)
  indole-3-pyruvate = 3-(indol-3-yl)pyruvic acid
  Homologues of Tryptophan aminotransferase (LOC_OS05G07720.1) = any of OE9A048079, OE9A044430, OE9A085750, OE9A009881

Reaction 5: indole-3-pyruvate+O2+NADPH+H+->indole-3-acetate+CO2+NADP++H2O
Equation: indole-3-pyruvate + O2 + NADPH + H+ -> IAA + CO2 + NADP+ + H2O
Location: cytosol
Where:
  IAA = indole-3-acetic acid

Reaction 6: L-tryptophan+NADPH+O2->indole-3-acetaldoxime+CO2+NADP++H2O
Equation: L-Trp + NADPH + H+ + O2 -> indole-3-acetaldoxime + CO2 + NADP+ + H2O
Location: cytosol
Catalysed by: Homologues of Tryptophan monooxygenase (LOC_OS04G08828.1), tryptophan N-monooxygenase activity (EC 1.14.14.156)
Where:
  indole-3-acetaldoxime = indol-3-ylacetaldehyde oxime
  Homologues of Tryptophan monooxygenase (LOC_OS04G08828.1) = any of OE9A106238, OE9A002214, OE9A045326
Next: step 7

Reaction 7: Indole-3-acetaldehyde oxidase
Equation: indole acetaldehyde + O2 + H2O -> IAA + H2O2
Location: cytosol
Catalysed by: Homologues of Indole-3-acetaldehyde oxidase (LOC_OS07G18120.1), indole-3-acetaldehyde oxidase activity (EC 1.2.3.7)
Where:
  Homologues of Indole-3-acetaldehyde oxidase (LOC_OS07G18120.1) = any of OE9A101795, OE9A013609

Reaction 8: indole-3-acetonitrile+H2O->ammonia+indole-3-acetate
Equation: indole-3-acetonitrile + H2O -> NH3 + IAA
Location: cytosol
Catalysed by: OE9A111823, nitrilase activity (EC 3.5.5.1)

Members (25): OE9A000744, OE9A002214, OE9A007590, OE9A009881, OE9A011752, OE9A013609, OE9A015203, OE9A027058, OE9A044430, OE9A045326, OE9A048079, OE9A063632, OE9A064019, OE9A073377, OE9A082511, OE9A083413, OE9A083696, OE9A085750, OE9A090321, OE9A094428, OE9A099068, OE9A101214, OE9A101795, OE9A106238, OE9A111823

These steps make up the pathway: IAA biosynthesis I
Plant Reactome R-OEU-1119486; GO: obsolete indoleacetic acid biosynthetic process via tryptophan (GO:0009848)

Parent pathway: Hormone signaling, transport, and metabolism